Organism: Lolium perenne
Source: MapMan bin assignment (PLAZA 5.0)

Genes assigned to this bin (1):
- V3.Lp_chr2_0G5158

MapMan bin: Protein translocation > peroxisome > importomer translocation system > receptor polyubiquitination system > component Pex10
Identifier: 23.4.1.4.2
Parent bin: Protein translocation > peroxisome > importomer translocation system > receptor polyubiquitination system
